One subsystem of AGORA2 Parabacteroides merdae ERR1022364, a genome-scale metabolic model of Parabacteroides merdae ERR1022364, version 2.01: 9 reactions and 7 genes.
Reactions are grouped by the subsystem they have in other AGORA2 strains.

1. 5aizc decarboxylase, EC 4.1.1.21
   5-amino-1-(5-phospho-D-ribosyl)imidazole-4-carboxylate + proton => 5-amino-1-(5-phospho-D-ribosyl)imidazole + Carbon dioxide  (cytoplasm)
   Genes: (ERR1022364.contigs.RAST.CDS.755 and unknown gene) or ERR1022364.contigs.RAST.CDS.755

2. adenosine hydrolase, EC 3.2.2.8
   Adenosine + Water => Adenine + D-ribose  (cytoplasm)
   Genes: ERR1022364.contigs.RAST.CDS.2784

3. Purine-Nucleoside Phosphorylase (Deoxyadenosine), EC 2.4.2.1
   2-deoxyadenosine + hydrogenphosphate <=> 2-Deoxy-D-ribose 1-phosphate + Adenine  (cytoplasm)
   Genes: ERR1022364.contigs.RAST.CDS.2215 or ERR1022364.contigs.RAST.CDS.1371

4. Purine-Nucleoside Phosphorylase (Deoxyguanosine), EC 2.4.2.1, 2.4.2.4
   Deoxyguanosine + hydrogenphosphate <=> 2-Deoxy-D-ribose 1-phosphate + Guanine  (cytoplasm)
   Genes: ERR1022364.contigs.RAST.CDS.2215 or ERR1022364.contigs.RAST.CDS.1371

5. Purine-Nucleoside Phosphorylase (Deoxyinosine), EC 2.4.2.1, 2.4.2.4
   Deoxyinosine + hydrogenphosphate <=> 2-Deoxy-D-ribose 1-phosphate + Hypoxanthine  (cytoplasm)
   Genes: ERR1022364.contigs.RAST.CDS.2215 or ERR1022364.contigs.RAST.CDS.1371

6. Purine-Nucleoside Phosphorylase (Inosine), EC 2.4.2.1, 2.4.2.15
   Inosine + hydrogenphosphate <=> Hypoxanthine + alpha-D-Ribose 1-phosphate  (cytoplasm)
   Genes: ERR1022364.contigs.RAST.CDS.1371 or ERR1022364.contigs.RAST.CDS.2215

7. Purine-Nucleoside Phosphorylase (Guanosine), EC 2.4.2.1, 2.4.2.15
   Guanosine + hydrogenphosphate <=> Guanine + alpha-D-Ribose 1-phosphate  (cytoplasm)
   Genes: ERR1022364.contigs.RAST.CDS.1371 or ERR1022364.contigs.RAST.CDS.2215

8. Guanine Deaminase, EC 3.5.4.3
   Guanine + Water + proton => Ammonium + Xanthine  (cytoplasm)
   Genes: ERR1022364.contigs.RAST.CDS.1173

9. Xanthine phosphoribosyltransferase, reversible, EC 2.4.2.22, 2.4.2.8
   Diphosphate + Xanthosine 5-phosphate <=> 5-Phospho-alpha-D-ribose 1-diphosphate + Xanthine  (cytoplasm)
   Genes: ERR1022364.contigs.RAST.CDS.3572 or ERR1022364.contigs.RAST.CDS.3638

Genes: ERR1022364.contigs.RAST.CDS.755, ERR1022364.contigs.RAST.CDS.2784, ERR1022364.contigs.RAST.CDS.1173, ERR1022364.contigs.RAST.CDS.2215, ERR1022364.contigs.RAST.CDS.1371, ERR1022364.contigs.RAST.CDS.3572, ERR1022364.contigs.RAST.CDS.3638

Subsystem: Purine catabolism